L-methionine biosynthesis via de novo pathway in Jannaschia seosinensis

Class: Amino-acid biosynthesis. Proteins placed by automatic annotation (unreviewed entries).

Sub-pathway: L-homocysteine from O-succinyl-L-homoserine
Step 1 of 1. Genes: metZ (JSE7799_03823, A0A0M7BED5)
  O-succinyl-L-homoserine + hydrogen sulfide = L-homocysteine + succinate [RHEA:27826]

Sub-pathway: L-homoserine from L-aspartate
Step 1 of 3: aspartate kinase (EC 2.7.2.4). Genes: lysC (JSE7799_00968, A0A0M7B8I6)
  L-aspartate + ATP = 4-phospho-L-aspartate + ADP [RHEA:23776]
Step 2 of 3: aspartate-semialdehyde dehydrogenase (EC 1.2.1.11). Genes: asd2 (JSE7799_03477, A0A0M7BG30)
  L-aspartate 4-semialdehyde + phosphate + NADP(+) = 4-phospho-L-aspartate + NADPH + H(+) [RHEA:24284]

Sub-pathway: O-acetyl-L-homoserine from L-homoserine
Step 1 of 1: homoserine O-acetyltransferase (EC 2.3.1.31). Genes: metA (JSE7799_02099, A0A0M7BC24)
  L-homoserine + acetyl-CoA = O-acetyl-L-homoserine + CoA [RHEA:13701]

Not placed at a step:
Other members. Genes: hom (JSE7799_01454, A0A0M7BA92)
